EMBL GEMs Thermosynechococcus elongatus BP 1: Anaplerotic Reactions
Organism: Thermosynechococcus elongatus BP 1
4 reactions and 4 genes.
The model file names no subsystems; reactions are grouped by the subsystem or pathway that their identifiers have in BiGG, VMH, KEGG or MetaCyc, so a group may be only a fragment of its pathway.

reaction | equation | compartment | EC | gene rule | PMID
ME2: Malic enzyme (NADP) | L-Malate + NADP+ -> CO2 + NADPH + Pyruvate | cytosol | 1.1.1.40 | NP_682230.1 | -
PPA: Inorganic diphosphatase | H2O + Diphosphate -> H+ + 2 Phosphate | cytosol | 3.6.1.1 | NP_682470.1 or NP_682673.1 | -
PPA2: Inorganic triphosphatase | H2O + Inorganic triphosphate -> H+ + Phosphate + Diphosphate | cytosol | 3.6.1.25 | NP_682470.1 | -
PPC: Phosphoenolpyruvate carboxylase | CO2 + H2O + Phosphoenolpyruvate -> H+ + Oxaloacetate + Phosphate | cytosol | 4.1.1.31 | NP_682702.1 | -

Genes: NP_682230.1, NP_682470.1, NP_682673.1, NP_682702.1